A KEGG organism pathway
Organism: Hirschia baltica (Prokaryotes > Bacteria > Alphaproteobacteria > Hirschia)
The steps and any description are KEGG's general ones. This genome's genes are matched to them by orthology.

## Reactions
* Geraniol => Geranial. Geraniol + NADP+ <=> Geranial + NADPH + H+ (R03581, EC 1.1.1.183). Catalysed by alcohol/geraniol dehydrogenase (NADP+): Hbal_1174.
* 3-Hydroxy-3-(4-methylpent-3-en-1-yl)glutaryl-CoA => 7-Methyl-3-oxo-6-octenoyl-CoA. 3-Hydroxy-3-(4-methylpent-3-en-1-yl)glutaryl-CoA <=> 7-Methyl-3-oxo-6-octenoyl-CoA + Acetate (R08090, EC 4.1.3.4). Catalysed by hydroxymethylglutaryl-CoA lyase: Hbal_1509.
* 7-Methyl-3-oxo-6-octenoyl-CoA => 5-Methylhex-4-enoyl-CoA. 7-Methyl-3-oxo-6-octenoyl-CoA + CoA <=> 5-Methylhex-4-enoyl-CoA + Acetyl-CoA (R08091, EC 2.3.1.16). Catalysed by acetyl-CoA acyltransferase: Hbal_2835.
* (2E)-5-Methylhexa-2,4-dienoyl-CoA => 3-Hydroxy-5-methylhex-4-enoyl-CoA. (2E)-5-Methylhexa-2,4-dienoyl-CoA + H2O <=> 3-Hydroxy-5-methylhex-4-enoyl-CoA (R08093, EC 4.2.1.17). Catalysed by 3-hydroxyacyl-CoA dehydrogenase / enoyl-CoA hydratase / 3-hydroxybutyryl-CoA epimerase: Hbal_0931.
* 3-Hydroxy-5-methylhex-4-enoyl-CoA => 5-Methyl-3-oxo-4-hexenoyl-CoA. 3-Hydroxy-5-methylhex-4-enoyl-CoA + NAD+ <=> 5-Methyl-3-oxo-4-hexenoyl-CoA + NADH + H+ (R08094, EC 1.1.1.35). Catalysed by 3-hydroxyacyl-CoA dehydrogenase / enoyl-CoA hydratase / 3-hydroxybutyryl-CoA epimerase: Hbal_0931.
* 5-Methyl-3-oxo-4-hexenoyl-CoA => 3-Methylcrotonyl-CoA. 5-Methyl-3-oxo-4-hexenoyl-CoA + CoA <=> 3-Methylcrotonyl-CoA + Acetyl-CoA (R08095, EC 2.3.1.16). Catalysed by acetyl-CoA acyltransferase: Hbal_2835.
* cis-2-Methyl-5-isopropylhexa-2,5-dienoyl-CoA => 3-Hydroxy-2,6-dimethyl-5-methylene-heptanoyl-CoA. cis-2-Methyl-5-isopropylhexa-2,5-dienoyl-CoA + H2O <=> 3-Hydroxy-2,6-dimethyl-5-methylene-heptanoyl-CoA (R06411, EC 4.2.1.17). Catalysed by 3-hydroxyacyl-CoA dehydrogenase / enoyl-CoA hydratase / 3-hydroxybutyryl-CoA epimerase: Hbal_0931.
* trans-2-Methyl-5-isopropylhexa-2,5-dienoyl-CoA => 3-Hydroxy-2,6-dimethyl-5-methylene-heptanoyl-CoA. trans-2-Methyl-5-isopropylhexa-2,5-dienoyl-CoA + H2O <=> 3-Hydroxy-2,6-dimethyl-5-methylene-heptanoyl-CoA (R06412, EC 4.2.1.17). Catalysed by 3-hydroxyacyl-CoA dehydrogenase / enoyl-CoA hydratase / 3-hydroxybutyryl-CoA epimerase: Hbal_0931.
* Nerol => cis-Citral. Nerol + NADP+ <=> cis-Citral + NADPH + H+ (R08083, EC 1.1.1.183). Catalysed by alcohol/geraniol dehydrogenase (NADP+): Hbal_1174.
* Links (R)-(+)-Citronellal and Citronellate. (R)-(+)-Citronellal + NAD+ + H2O <=> Citronellate + NADH + H+ (R08087, EC 1.2.1.-). Catalysed by citronellol/citronellal dehydrogenase: Hbal_2478.
* Links (S)-(-)-Citronellal and Citronellate. (S)-(-)-Citronellal + NAD+ + H2O <=> Citronellate + NADH + H+ (R08096, EC 1.2.1.-). Catalysed by citronellol/citronellal dehydrogenase: Hbal_2478.
* Links beta-Citronellol and (R)-(+)-Citronellal. beta-Citronellol + NAD+ <=> (R)-(+)-Citronellal + NADH + H+ (R10125, EC 1.1.1.-). Catalysed by citronellol/citronellal dehydrogenase: Hbal_2478.
* Links (-)-Citronellol and (S)-(-)-Citronellal. (-)-Citronellol + NAD+ <=> (S)-(-)-Citronellal + NADH + H+ (R10126, EC 1.1.1.-). Catalysed by citronellol/citronellal dehydrogenase: Hbal_2478.

The pathway described above: Pinene, camphor and geraniol degradation - Hirschia baltica
KEGG pathway hba00907
Class: Metabolism > Metabolism of terpenoids and polyketides
